Pathway: Starch and sucrose metabolism - Acinetobacter proteolyticus
KEGG pathway aprl00500
Organism: Acinetobacter proteolyticus (Prokaryotes > Bacteria > other Gammaproteobacteria > Acinetobacter)
Genes are placed on KEGG's reference pathway by orthology. The organism may not use every step.
Only part of this genome's gene assignments is listed here.
Class: Metabolism > Carbohydrate metabolism

## Reactions
D-Glucose 1-phosphate <=> D-Glucose 6-phosphate (R08639, EC 5.4.2.2). Catalysed by phosphomannomutase / phosphoglucomutase: PY247_10955.
UDP-glucose + D-Glucose 6-phosphate => alpha,alpha'-Trehalose 6-phosphate. UDP-glucose + alpha-D-Glucose 6-phosphate <=> UDP + alpha,alpha'-Trehalose 6-phosphate (R02737, EC 2.4.1.15). Catalysed by trehalose 6-phosphate synthase: PY247_11445.
